PSMD1
Organism: Homo sapiens

Predicted complexes listed under this subunit:
1. PSMA7, PSMA1, PSMA2, PSMA3, PSMA4, PSMA5, PSMB4, PSMB5, PSMB3, PSMB2, PSMD6, PSMB7, PSMD1, POMP, UCHL5 [Compleat, NetworkBlast]